# Protein homeostasis > proteolysis > serine-type peptidase activities > chloroplast Clp-type protease complex > chaperone component ClpC

Organism: Calamus simplicifolius
Source: MapMan bin assignment (PLAZA 5.0)

Genes assigned to this bin (2):
- CALSI_Maker00038855
- CALSI_Maker00018807

Identifier: 19.4.2.9.4
Parent bin: Protein homeostasis > proteolysis > serine-type peptidase activities > chloroplast Clp-type protease complex
